Glycine and Serine Metabolism in Mycobacterium koreense KCTC 19819
Subsystem of EMBL GEMs Mycobacterium koreense KCTC 19819, a genome-scale metabolic model of Mycobacterium koreense KCTC 19819. It holds 6 reactions and 6 genes.
The model file names no subsystems; reactions are grouped by the subsystem or pathway that their identifiers have in BiGG, VMH, KEGG or MetaCyc, so a group may be only a fragment of its pathway.

1. D-serine dehydrogenase
   NADP+ + D-Serine ⇌ 2-Aminomalonate semialdehyde + H+ + NADPH  (cytosol)
   Genes: WP_085303256.1

2. L-serine dehydrogenase, EC 1.1.1.276
   NADP+ + L-Serine ⇌ 2-Aminomalonate semialdehyde + H+ + NADPH  (cytosol)
   Genes: WP_085303256.1

3. Phosphoglycerate dehydrogenase, EC 1.1.1.95
   3-Phospho-D-glycerate + NAD+ → 3-Phosphohydroxypyruvate + H+ + NADH  (cytosol)
   Genes: WP_069393495.1

4. Phosphoserine transaminase, EC 2.6.1.52
   3-Phosphohydroxypyruvate + L-Glutamate → 2-Oxoglutarate + O-Phospho-L-serine  (cytosol)
   Genes: WP_085303143.1

5. Phosphoserine phosphatase (L-serine), EC 3.1.3.3
   H2O + O-Phospho-L-serine → Phosphate + L-Serine  (cytosol)
   Genes: WP_085303328.1 or WP_085303706.1

6. Glycine hydroxymethyltransferase, reversible, EC 2.1.2.1
   L-Serine + 5,6,7,8-Tetrahydrofolate ⇌ Glycine + H2O + 5,10-Methylenetetrahydrofolate  (cytosol)
   Genes: WP_069392543.1

Genes: WP_085303256.1, WP_069392543.1, WP_069393495.1, WP_085303143.1, WP_085303328.1, WP_085303706.1